# Coenzyme metabolism > molybdenum cofactor biosynthesis > precursor Z biosynthesis > accessory protein (CNX3)

Organism: Spirodela polyrhiza
Source: MapMan bin assignment (PLAZA 5.0)

Genes assigned to this bin (1):
- Spipo20G0008900

Identifier: 7.1.1.2
Parent bin: Coenzyme metabolism > molybdenum cofactor biosynthesis > precursor Z biosynthesis
